A KEGG organism pathway
Organism: Levilactobacillus koreensis (Prokaryotes > Bacteria > Bacilli > Levilactobacillus)
Derived from the reference map by orthology, which does not show that the pathway is active here.

[Reactions]
- L-Tyrosine => L-Tyrosyl-tRNA(Tyr). ATP + L-Tyrosine + tRNA(Tyr) <=> AMP + Diphosphate + L-Tyrosyl-tRNA(Tyr) (R02918, EC 6.1.1.1). Catalysed by tyrosyl-tRNA synthetase: ABN16_02710, ABN16_05940.
- L-Alanine => L-Alanyl-tRNA. ATP + L-Alanine + tRNA(Ala) <=> AMP + Diphosphate + L-Alanyl-tRNA (R03038, EC 6.1.1.7). Catalysed by alanyl-tRNA synthetase: alaS (ABN16_00650).
- L-Arginine => L-Arginyl-tRNA(Arg). ATP + L-Arginine + tRNA(Arg) <=> AMP + Diphosphate + L-Arginyl-tRNA(Arg) (R03646, EC 6.1.1.19). Catalysed by arginyl-tRNA synthetase: ABN16_11070.
- L-Asparagine => L-Asparaginyl-tRNA(Asn). ATP + L-Asparagine + tRNA(Asn) <=> AMP + Diphosphate + L-Asparaginyl-tRNA(Asn) (R03648, EC 6.1.1.22). Catalysed by asparaginyl-tRNA synthetase: ABN16_03245.
- L-Asparaginyl-tRNA(Asn) => L-Aspartyl-tRNA(Asn). L-Asparaginyl-tRNA(Asn) + L-Glutamate + Orthophosphate + ADP <=> L-Aspartyl-tRNA(Asn) + L-Glutamine + ATP + H2O (R04212, EC 6.3.5.6). Catalysed by aspartyl-tRNA(Asn)/glutamyl-tRNA(Gln) amidotransferase subunit A: gatA (ABN16_10405); aspartyl-tRNA(Asn)/glutamyl-tRNA(Gln) amidotransferase subunit B: ABN16_10410; aspartyl-tRNA(Asn)/glutamyl-tRNA(Gln) amidotransferase subunit C: ABN16_10400.
- L-Cysteine => L-Cysteinyl-tRNA(Cys). ATP + L-Cysteine + tRNA(Cys) <=> AMP + Diphosphate + L-Cysteinyl-tRNA(Cys) (R03650, EC 6.1.1.16). Catalysed by cysteinyl-tRNA synthetase: ABN16_01900.
- L-Glutamate => L-Glutamyl-tRNA(Gln). ATP + L-Glutamate + tRNA(Gln) <=> AMP + Diphosphate + L-Glutamyl-tRNA(Gln) (R03651, EC 6.1.1.24). Catalysed by nondiscriminating glutamyl-tRNA synthetase: ABN16_01905.
- Glutaminyl-tRNA => L-Glutamyl-tRNA(Gln). Glutaminyl-tRNA + L-Glutamate + Orthophosphate + ADP <=> L-Glutamyl-tRNA(Gln) + L-Glutamine + ATP + H2O (R03905, EC 6.3.5.7). Catalysed by aspartyl-tRNA(Asn)/glutamyl-tRNA(Gln) amidotransferase subunit A: gatA; aspartyl-tRNA(Asn)/glutamyl-tRNA(Gln) amidotransferase subunit B: ABN16_10410; aspartyl-tRNA(Asn)/glutamyl-tRNA(Gln) amidotransferase subunit C: ABN16_10400.
- Glycine => Glycyl-tRNA(Gly). ATP + Glycine + tRNA(Gly) <=> AMP + Diphosphate + Glycyl-tRNA(Gly) (R03654, EC 6.1.1.14). Catalysed by glycyl-tRNA synthetase alpha chain: glyQ (ABN16_12235); glycyl-tRNA synthetase beta chain: ABN16_12240.
- L-Histidine => L-Histidyl-tRNA(His). ATP + L-Histidine + tRNA(His) <=> AMP + Diphosphate + L-Histidyl-tRNA(His) (R03655, EC 6.1.1.21). Catalysed by histidyl-tRNA synthetase: ABN16_12120.
- L-Isoleucine => L-Isoleucyl-tRNA(Ile). ATP + L-Isoleucine + tRNA(Ile) <=> AMP + Diphosphate + L-Isoleucyl-tRNA(Ile) (R03656, EC 6.1.1.5). Catalysed by isoleucyl-tRNA synthetase: ileS (ABN16_11335).
- L-Leucine => L-Leucyl-tRNA. ATP + L-Leucine + tRNA(Leu) <=> AMP + Diphosphate + L-Leucyl-tRNA (R03657, EC 6.1.1.4). Catalysed by leucyl-tRNA synthetase: ABN16_00235.
- L-Lysine => L-Lysyl-tRNA. ATP + L-Lysine + tRNA(Lys) <=> AMP + Diphosphate + L-Lysyl-tRNA (R03658, EC 6.1.1.6). Catalysed by lysyl-tRNA synthetase, class II: ABN16_05970.
- L-Methionine => L-Methionyl-tRNA. ATP + L-Methionine + tRNA(Met) <=> AMP + Diphosphate + L-Methionyl-tRNA (R03659, EC 6.1.1.10). Catalysed by methionyl-tRNA synthetase: ABN16_02550.
- L-Methionyl-tRNA + 10-Formyltetrahydrofolate <=> Tetrahydrofolate + N-Formylmethionyl-tRNA (R03940, EC 2.1.2.9). Catalysed by methionyl-tRNA formyltransferase: ABN16_13335.
- L-Phenylalanine => L-Phenylalanyl-tRNA(Phe). ATP + L-Phenylalanine + tRNA(Phe) <=> AMP + Diphosphate + L-Phenylalanyl-tRNA(Phe) (R03660, EC 6.1.1.20). Catalysed by phenylalanyl-tRNA synthetase alpha chain: pheS (ABN16_13555); phenylalanyl-tRNA synthetase beta chain: ABN16_13550.
- L-Proline => L-Prolyl-tRNA(Pro). ATP + L-Proline + tRNA(Pro) <=> AMP + Diphosphate + L-Prolyl-tRNA(Pro) (R03661, EC 6.1.1.15). Catalysed by prolyl-tRNA synthetase: ABN16_11920.
- L-Serine => L-Seryl-tRNA(Ser). ATP + L-Serine + tRNA(Ser) <=> AMP + Diphosphate + L-Seryl-tRNA(Ser) (R03662, EC 6.1.1.11). Catalysed by seryl-tRNA synthetase: ABN16_09760, ABN16_07515.
- L-Threonine => L-Threonyl-tRNA(Thr). ATP + L-Threonine + tRNA(Thr) <=> AMP + Diphosphate + L-Threonyl-tRNA(Thr) (R03663, EC 6.1.1.3). Catalysed by threonyl-tRNA synthetase: ABN16_00100.
- L-Tryptophan => L-Tryptophanyl-tRNA(Trp). ATP + L-Tryptophan + tRNA(Trp) <=> AMP + Diphosphate + L-Tryptophanyl-tRNA(Trp) (R03664, EC 6.1.1.2). Catalysed by tryptophanyl-tRNA synthetase: ABN16_02590.
- L-Valine => L-Valyl-tRNA(Val). ATP + L-Valine + tRNA(Val) <=> AMP + Diphosphate + L-Valyl-tRNA(Val) (R03665, EC 6.1.1.9). Catalysed by valyl-tRNA synthetase: valS (ABN16_00785).
- L-Aspartate => L-Aspartyl-tRNA(Asp). tRNA(Asp) + L-Aspartate + ATP <=> L-Aspartyl-tRNA(Asp) + Diphosphate + AMP (R05577, EC 6.1.1.12). Catalysed by aspartyl-tRNA synthetase: aspS (ABN16_12125).
- L-Glutamate => L-Glutamyl-tRNA(Glu). tRNA(Glu) + L-Glutamate + ATP <=> L-Glutamyl-tRNA(Glu) + Diphosphate + AMP (R05578, EC 6.1.1.24). Catalysed by nondiscriminating glutamyl-tRNA synthetase: ABN16_01905.
- L-Serine => L-Seryl-tRNA(Sec). ATP + L-Serine + tRNA(Sec) <=> AMP + Diphosphate + L-Seryl-tRNA(Sec) (R08218, EC 6.1.1.11). Catalysed by seryl-tRNA synthetase: ABN16_09760, ABN16_07515.

[Other genes on the map]
- ABN16_02135: tRNA-Ala [K14218]
- ABN16_08890: tRNA-Ala [K14218]
- ABN16_10825: tRNA-Ala [K14218]
- ABN16_00405: tRNA-Arg [K14219]
- ABN16_09790: tRNA-Arg [K14219]
- ABN16_10645: tRNA-Arg [K14219]
- ABN16_06710: tRNA-Arg [K14219]
- ABN16_01475: tRNA-Arg [K14219]
- ABN16_01485: tRNA-Arg [K14219]
- ABN16_08470: tRNA-Arg [K14219]
- ABN16_02120: tRNA-Asn [K14220]
- ABN16_10840: tRNA-Asn [K14220]
- ABN16_00340: tRNA-Asp [K14221]
- ABN16_00375: tRNA-Asp [K14221]
- ABN16_10860: tRNA-Asp [K14221]
- ABN16_10885: tRNA-Cys [K14222]
- ABN16_01065: tRNA-Gln [K14223]
- ABN16_04140: tRNA-Gln [K14223]
- ABN16_02090: tRNA-Gln [K14223]
- ABN16_00350: tRNA-Glu [K14224]
- ABN16_10850: tRNA-Glu [K14224]
- ABN16_01060: tRNA-Glu [K14224]
- ABN16_00410: tRNA-Gly [K14225]
- ABN16_09780: tRNA-Gly [K14225]
- ABN16_00365: tRNA-Gly [K14225]
- ABN16_11065: tRNA-Gly [K14225]
- ABN16_10880: tRNA-His [K14226]
- ABN16_00360: tRNA-Ile [K14227]
- ABN16_02140: tRNA-Ile [K14227]
- ABN16_10820: tRNA-Ile [K14227]
- ABN16_09770: tRNA-Leu [K14228]
- ABN16_10890: tRNA-Leu [K14228]
- ABN16_09785: tRNA-Leu [K14228]
- ABN16_02025: tRNA-Leu [K14228]
- ABN16_10990: tRNA-Leu [K14228]
- ABN16_05510: tRNA-Lys [K14229]
- ABN16_00420: tRNA-Lys [K14229]
- ABN16_00395: tRNA-Met [K14230]
- ABN16_00390: tRNA-Met [K14230]
- ABN16_00345: tRNA-Met [K14230]
- ABN16_00380: tRNA-Met [K14230]
- ABN16_00370: tRNA-Phe [K14231]
- ABN16_10865: tRNA-Phe [K14231]
- ABN16_00400: tRNA-Pro [K14232]
- ABN16_09795: tRNA-Pro [K14232]
- ABN16_09800: tRNA-Pro [K14232]
- ABN16_00385: tRNA-Ser [K14233]
- ABN16_00355: tRNA-Ser [K14233]
- ABN16_10845: tRNA-Ser [K14233]
- ABN16_11740: tRNA-Ser [K14233]
- ABN16_00415: tRNA-Thr [K14234]
- ABN16_09775: tRNA-Thr [K14234]
- ABN16_02115: tRNA-Thr [K14234]
- ABN16_02690: tRNA-Thr [K14234]
- ABN16_10875: tRNA-Trp [K14235]
- ABN16_02095: tRNA-Tyr [K14236]
- ABN16_10870: tRNA-Tyr [K14236]
- ABN16_00425: tRNA-Val [K14237]
- ABN16_09765: tRNA-Val [K14237]
- ABN16_10855: tRNA-Val [K14237]

This pathway is Aminoacyl-tRNA biosynthesis - Levilactobacillus koreensis.
KEGG pathway lko00970
Class: Genetic Information Processing > Translation
